# Amino acid metabolism > biosynthesis > aspartate family > aspartate-derived amino acids > methionine > salvage pathway

Organism: Fragaria vesca
Source: MapMan bin assignment (PLAZA 5.0)

Amino acid metabolism > biosynthesis > aspartate family > aspartate-derived amino acids > methionine > salvage pathway > methylthioadenosine nucleosidase (MTN) (1):
- FvH4_2g02150

Amino acid metabolism > biosynthesis > aspartate family > aspartate-derived amino acids > methionine > salvage pathway > methylthioribose kinase (MTK) (1):
- FvH4_2g05040

Amino acid metabolism > biosynthesis > aspartate family > aspartate-derived amino acids > methionine > salvage pathway > methylthioribose-1-phosphate isomerase (MTI) (1):
FvH4_1g08940

Amino acid metabolism > biosynthesis > aspartate family > aspartate-derived amino acids > methionine > salvage pathway > trifunctional methylthioribulose-1-phosphate dehydratase/enolase/phosphatase (DEP) (1):
FvH4_3g19790

Amino acid metabolism > biosynthesis > aspartate family > aspartate-derived amino acids > methionine > salvage pathway > acireductone dioxygenase (ARD) (2):
- FvH4_4g01130
- FvH4_4g01140

Identifier: 4.1.2.2.6.4
Parent bin: Amino acid metabolism > biosynthesis > aspartate family > aspartate-derived amino acids > methionine
Child terms with annotated genes: Amino acid metabolism > biosynthesis > aspartate family > aspartate-derived amino acids > methionine > salvage pathway > methylthioadenosine nucleosidase (MTN) (1); Amino acid metabolism > biosynthesis > aspartate family > aspartate-derived amino acids > methionine > salvage pathway > methylthioribose kinase (MTK) (1); Amino acid metabolism > biosynthesis > aspartate family > aspartate-derived amino acids > methionine > salvage pathway > methylthioribose-1-phosphate isomerase (MTI) (1); Amino acid metabolism > biosynthesis > aspartate family > aspartate-derived amino acids > methionine > salvage pathway > trifunctional methylthioribulose-1-phosphate dehydratase/enolase/phosphatase (DEP) (1); Amino acid metabolism > biosynthesis > aspartate family > aspartate-derived amino acids > methionine > salvage pathway > acireductone dioxygenase (ARD) (2)
